Organism: Setaria italica
Source: MapMan bin assignment (PLAZA 5.0)

Genes assigned to this bin (1):
- Seita.3G343800

MapMan bin: Vesicle trafficking > post-Golgi trafficking > vesicle tethering > Golgin-mediated tethering > golgin (GC6)
Identifier: 22.3.4.10.7
Parent bin: Vesicle trafficking > post-Golgi trafficking > vesicle tethering > Golgin-mediated tethering
